One subsystem of EMBL GEMs Mycoplasma mobile 163K, a genome-scale metabolic model of Mycoplasma mobile 163K: 16 reactions and 20 genes.
The model file names no subsystems; reactions are grouped by the subsystem or pathway that their identifiers have in BiGG, VMH, KEGG or MetaCyc, so a group may be only a fragment of its pathway.

reaction | equation | compartment | EC | gene rule | PMID
Enolase | D-Glycerate 2-phosphate <-> H2O + Phosphoenolpyruvate | cytosol | 4.2.1.11 | WP_011264700.1 | -
Pyruvate kinase | ADP + H+ + Phosphoenolpyruvate -> ATP + Pyruvate | cytosol | 2.7.1.40 | WP_011264841.1 | -
L-lactate dehydrogenase | L-Lactate + NAD+ <-> H+ + NADH + Pyruvate | cytosol | 1.1.1.27 | WP_011264561.1 | -
Pyruvate dehydrogenase | CoA + NAD+ + Pyruvate -> Acetyl-CoA + CO2 + NADH | cytosol | 2.3.1.12 | (WP_011265100.1 and WP_011265102.1 and WP_011265103.1) or (WP_011265100.1 and WP_011265101.1 and WP_011265103.1 and WP_011265104.1) | -
Glycine-cleavage complex | NAD+ + Dihydrolipolprotein -> H+ + NADH + Lipoylprotein | cytosol | 1.8.1.4 | WP_011265100.1 | -
Hexokinase (D-glucose:ATP) | ATP + D-Glucose -> ADP + D-Glucose 6-phosphate + H+ | cytosol | 2.7.1.2 | WP_011264723.1 | -
Glucose-6-phosphate isomerase | D-Glucose 6-phosphate <-> D-Fructose 6-phosphate | cytosol | 5.3.1.9 | WP_011265074.1 | -
Phosphofructokinase | ATP + D-Fructose 6-phosphate -> ADP + D-Fructose 1,6-bisphosphate + H+ | cytosol | 2.7.1.11 | WP_011264840.1 | -
Fructose-bisphosphate aldolase | D-Fructose 1,6-bisphosphate <-> Dihydroxyacetone phosphate + Glyceraldehyde 3-phosphate | cytosol | 4.1.2.13 | WP_011264646.1 | -
Triose-phosphate isomerase | Dihydroxyacetone phosphate <-> Glyceraldehyde 3-phosphate | cytosol | 5.3.1.1 | WP_011264939.1 or WP_011264973.1 | -
Glyceraldehyde-3-phosphate dehydrogenase | Glyceraldehyde 3-phosphate + NAD+ + Phosphate <-> 3-Phospho-D-glyceroyl phosphate + H+ + NADH | cytosol | 1.2.1.59 | WP_011264707.1 | -
Phosphoglycerate kinase | 3-Phospho-D-glycerate + ATP <-> 3-Phospho-D-glyceroyl phosphate + ADP | cytosol | 2.7.2.3 | WP_011264973.1 | -
Phosphoglycerate mutase | D-Glycerate 2-phosphate <-> 3-Phospho-D-glycerate | cytosol | 5.4.2.12 | WP_011264851.1 | -
Glycogen phosphorylase | Glycogen + Phosphate -> D-Glucose 1-phosphate | cytosol | - | - | -
Glucose-1-phosphate adenylyltransferase | ATP + D-Glucose 1-phosphate + H+ -> ADPglucose + Diphosphate | cytosol | 2.7.7.27 | WP_011264637.1 or WP_011264918.1 or WP_011264919.1 | -
Glycogen synthase (ADPGlc) | ADPglucose -> ADP + Glycogen + H+ | cytosol | 2.4.1.21 | WP_083748443.1 | -

Genes: WP_011264700.1, WP_011264646.1, WP_011264707.1, WP_011265100.1, WP_083748443.1, WP_011264637.1, WP_011264918.1, WP_011264919.1, WP_011264723.1, WP_011264561.1, WP_011265102.1, WP_011265103.1, WP_011265101.1, WP_011265104.1, WP_011264840.1, WP_011265074.1, WP_011264973.1, WP_011264851.1, WP_011264841.1, WP_011264939.1

Subsystem: Glycolysis / Gluconeogenesis